Organism: Nicotiana sylvestris
Source: PlantRegMap

Genes with the motif in their promoter (750):
LOC104209983, LOC104210019, LOC104210076, LOC104210112, LOC104210166, LOC104210203, LOC104210277, LOC104210290, LOC104210302, LOC104210403, LOC104210412, LOC104210501, LOC104210560, LOC104210604, LOC104210848, LOC104210969, LOC104211027, LOC104211039, LOC104211061, LOC104211075, LOC104211193, LOC104211239, LOC104211344, LOC104211398, LOC104211512,
LOC104211725, LOC104211744, LOC104211756, LOC104211945, LOC104211946, LOC104211959, LOC104211979, LOC104212004, LOC104212023, LOC104212038, LOC104212055, LOC104212094, LOC104212184, LOC104212214, LOC104212230, LOC104212291, LOC104212366, LOC104212404, LOC104212444, LOC104212466, LOC104212492, LOC104212510, LOC104212541, LOC104212622, LOC104212798,
LOC104212842, LOC104212923, LOC104213117, LOC104213231, LOC104213277, LOC104213594, LOC104213729, LOC104213815, LOC104213970, LOC104214034, LOC104214149, LOC104214160, LOC104214162, LOC104214167, LOC104214239, LOC104214261, LOC104214308, LOC104214341, LOC104214472, LOC104214617, LOC104214674, LOC104214733, LOC104214746, LOC104214793, LOC104214880,
LOC104215002, LOC104215018, LOC104215034, LOC104215035, LOC104215094, LOC104215202, LOC104215252, LOC104215357, LOC104215434, LOC104215446, LOC104215457, LOC104215541, LOC104215555, LOC104215570, LOC104215605, LOC104215666, LOC104215685, LOC104215756, LOC104215981, LOC104215987, LOC104216055, LOC104216117, LOC104216119, LOC104216123, LOC104216171,
LOC104216269, LOC104216434, LOC104216546, LOC104216576, LOC104216654, LOC104216675, LOC104216733, LOC104216861, LOC104217139, LOC104217168, LOC104217180, LOC104217186, LOC104217217, LOC104217268, LOC104217323, LOC104217333, LOC104217411, LOC104217594, LOC104217785, LOC104217818, LOC104217829, LOC104217841, LOC104217858, LOC104217869, LOC104217958,
LOC104218009, LOC104218106, LOC104218171, LOC104218176, LOC104218226, LOC104218405, LOC104218507, LOC104218525, LOC104218533, LOC104218567, LOC104218696, LOC104218735, LOC104218747, LOC104218838, LOC104218844, LOC104218967, LOC104219012, LOC104219058, LOC104219106, LOC104219123, LOC104219255, LOC104219361, LOC104219408, LOC104219455, LOC104219577,
LOC104219598, LOC104219640, LOC104219649, LOC104219680, LOC104219786, LOC104219870, LOC104219873, LOC104220056, LOC104220068, LOC104220110, LOC104220141, LOC104220151, LOC104220170, LOC104220182, LOC104220262, LOC104220292, LOC104220302, LOC104220347, LOC104220414, LOC104220436, LOC104220445, LOC104220478, LOC104220563, LOC104220632, LOC104220647,
LOC104220661, LOC104220723, LOC104220742, LOC104220755, LOC104220826, LOC104220830, LOC104220885, LOC104220893, LOC104220935, LOC104220988, LOC104220989, LOC104221131, LOC104221289, LOC104221390, LOC104221626, LOC104221631, LOC104221682, LOC104221737, LOC104221930, LOC104221955, LOC104222026, LOC104222101, LOC104222173, LOC104222227, LOC104222302,
LOC104222343, LOC104222357, LOC104222526, LOC104222533, LOC104222557, LOC104222570, LOC104222579, LOC104222735, LOC104222853, LOC104222916, LOC104222941, LOC104222981, LOC104222993, LOC104223055, LOC104223135, LOC104223137, LOC104223142, LOC104223167, LOC104223207, LOC104223294, LOC104223378, LOC104223420, LOC104223588, LOC104223607, LOC104223706,
LOC104223820, LOC104223847, LOC104223946, LOC104224053, LOC104224083, LOC104224086, LOC104224100, LOC104224144, LOC104224212, LOC104224249, LOC104224264, LOC104224286, LOC104224359, LOC104224372, LOC104224391, LOC104224403, LOC104224458, LOC104224587, LOC104224588, LOC104224607, LOC104224712, LOC104224837, LOC104224875, LOC104224998, LOC104225353,
LOC104225407, LOC104225439, LOC104225521, LOC104225527, LOC104225533, LOC104225538, LOC104225571, LOC104225624, LOC104225628, LOC104225643, LOC104225644, LOC104225693, LOC104225733, LOC104225754, LOC104225873, LOC104225923, LOC104226086, LOC104226087, LOC104226109, LOC104226220, LOC104226277, LOC104226307, LOC104226325, LOC104226502, LOC104226552,
LOC104226557, LOC104226572, LOC104226581, LOC104226601, LOC104226634, LOC104226658, LOC104226670, LOC104226714, LOC104226719, LOC104226869, LOC104227063, LOC104227080, LOC104227083, LOC104227091, LOC104227105, LOC104227348, LOC104227399, LOC104227472, LOC104227530, LOC104227548, LOC104227586, LOC104227614, LOC104227653, LOC104227724, LOC104227738,
LOC104227815, LOC104227888, LOC104227900, LOC104227906, LOC104227977, LOC104227984, LOC104228015, LOC104228098, LOC104228105, LOC104228126, LOC104228160, LOC104228200, LOC104228223, LOC104228286, LOC104228293, LOC104228478, LOC104228512, LOC104228519, LOC104228574, LOC104228589, LOC104228677, LOC104228689, LOC104228738, LOC104228786, LOC104228854,
LOC104228895, LOC104228905, LOC104228934, LOC104228939, LOC104228962, LOC104228969, LOC104229086, LOC104229153, LOC104229232, LOC104229259, LOC104229278, LOC104229291, LOC104229312, LOC104229317, LOC104229341, LOC104229348, LOC104229355, LOC104229444, LOC104229479, LOC104229506, LOC104229516, LOC104229535, LOC104229549, LOC104229600, LOC104229619,
LOC104229620, LOC104229735, LOC104229893, LOC104230024, LOC104230032, LOC104230085, LOC104230094, LOC104230199, LOC104230219, LOC104230250, LOC104230266, LOC104230284, LOC104230400, LOC104230466, LOC104230517, LOC104230595, LOC104230637, LOC104230645, LOC104230700, LOC104230702, LOC104230746, LOC104230784, LOC104230860, LOC104230925, LOC104230966,
LOC104230970, LOC104231091, LOC104231212, LOC104231230, LOC104231287, LOC104231309, LOC104231360, LOC104231418, LOC104231497, LOC104231603, LOC104231604, LOC104231641, LOC104231663, LOC104231666, LOC104231673, LOC104231676, LOC104231678, LOC104231705, LOC104231739, LOC104231768, LOC104231803, LOC104231815, LOC104231823, LOC104232003, LOC104232080,
LOC104232175, LOC104232204, LOC104232243, LOC104232297, LOC104232361, LOC104232387, LOC104232424, LOC104232438, LOC104232442, LOC104232450, LOC104232565, LOC104232581, LOC104232681, LOC104232740, LOC104233041, LOC104233154, LOC104233196, LOC104233234, LOC104233237, LOC104233240, LOC104233296, LOC104233497, LOC104233502, LOC104233505, LOC104233665,
LOC104233816, LOC104233826, LOC104233961, LOC104234016, LOC104234024, LOC104234095, LOC104234115, LOC104234126, LOC104234155, LOC104234211, LOC104234302, LOC104234321, LOC104234443, LOC104234459, LOC104234585, LOC104234593, LOC104234600, LOC104234610, LOC104234639, LOC104234657, LOC104234744, LOC104234870, LOC104234947, LOC104235023, LOC104235127,
LOC104235135, LOC104235232, LOC104235249, LOC104235278, LOC104235300, LOC104235320, LOC104235346, LOC104235369, LOC104235407, LOC104235415, LOC104235498, LOC104235619, LOC104235630, LOC104235695, LOC104235881, LOC104235945, LOC104236014, LOC104236031, LOC104236082, LOC104236086, LOC104236192, LOC104236199, LOC104236327, LOC104236418, LOC104236427,
LOC104236562, LOC104236585, LOC104236651, LOC104236687, LOC104236726, LOC104236960, LOC104236996, LOC104237000, LOC104237030, LOC104237072, LOC104237163, LOC104237231, LOC104237243, LOC104237364, LOC104237391, LOC104237570, LOC104237606, LOC104237611, LOC104237625, LOC104237645, LOC104237724, LOC104237731, LOC104237742, LOC104237823, LOC104237857,
LOC104237878, LOC104237880, LOC104237895, LOC104237918, LOC104237919, LOC104237983, LOC104237986, LOC104237988, LOC104238028, LOC104238062, LOC104238156, LOC104238157, LOC104238227, LOC104238255, LOC104238307, LOC104238343, LOC104238368, LOC104238377, LOC104238383, LOC104238441, LOC104238465, LOC104238479, LOC104238501, LOC104238605, LOC104238619,
LOC104238650, LOC104238704, LOC104238778, LOC104238788, LOC104238797, LOC104238948, LOC104238979, LOC104239124, LOC104239131, LOC104239138, LOC104239190, LOC104239336, LOC104239370, LOC104239380, LOC104239419, LOC104239477, LOC104239560, LOC104239582, LOC104239611, LOC104239612, LOC104239766, LOC104239818, LOC104240025, LOC104240032, LOC104240055,
LOC104240167, LOC104240178, LOC104240183, LOC104240204, LOC104240239, LOC104240324, LOC104240366, LOC104240367, LOC104240402, LOC104240650, LOC104240652, LOC104240806, LOC104240815, LOC104240822, LOC104240827, LOC104240865, LOC104240870, LOC104240889, LOC104240917, LOC104241015, LOC104241097, LOC104241099, LOC104241325, LOC104241373, LOC104241451,
LOC104241516, LOC104241704, LOC104241739, LOC104241754, LOC104241820, LOC104241834, LOC104241862, LOC104241951, LOC104241989, LOC104242038, LOC104242169, LOC104242227, LOC104242260, LOC104242316, LOC104242400, LOC104242401, LOC104242423, LOC104242481, LOC104242554, LOC104242569, LOC104242635, LOC104242652, LOC104242668, LOC104242757, LOC104242786,
LOC104242878, LOC104242880, LOC104242881, LOC104242882, LOC104242883, LOC104242969, LOC104243003, LOC104243024, LOC104243046, LOC104243052, LOC104243062, LOC104243239, LOC104243285, LOC104243319, LOC104243446, LOC104243470, LOC104243552, LOC104243590, LOC104243591, LOC104243622, LOC104243635, LOC104243649, LOC104243915, LOC104244071, LOC104244191,
LOC104244223, LOC104244240, LOC104244262, LOC104244341, LOC104244424, LOC104244426, LOC104244468, LOC104244574, LOC104244677, LOC104244681, LOC104244720, LOC104244760, LOC104244768, LOC104244835, LOC104244898, LOC104244930, LOC104245008, LOC104245035, LOC104245080, LOC104245290, LOC104245298, LOC104245306, LOC104245331, LOC104245336, LOC104245402,
LOC104245459, LOC104245560, LOC104245612, LOC104245689, LOC104245715, LOC104245719, LOC104245733, LOC104245795, LOC104245872, LOC104245877, LOC104245894, LOC104245914, LOC104245957, LOC104245964, LOC104246040, LOC104246125, LOC104246180, LOC104246214, LOC104246401, LOC104246432, LOC104246475, LOC104246631, LOC104246676, LOC104246714, LOC104246716,
LOC104246803, LOC104246810, LOC104246923, LOC104246968, LOC104246987, LOC104247015, LOC104247028, LOC104247086, LOC104247098, LOC104247300, LOC104247412, LOC104247414, LOC104247561, LOC104247591, LOC104247614, LOC104247677, LOC104247684, LOC104247753, LOC104247757, LOC104247784, LOC104247809, LOC104247836, LOC104247975, LOC104248123, LOC104248137,
LOC104248174, LOC104248207, LOC104248251, LOC104248265, LOC104248279, LOC104248284, LOC104248318, LOC104248373, LOC104248466, LOC104248526, LOC104248549, LOC104248559, LOC104248614, LOC104248746, LOC104248789, LOC104248816, LOC104248890, LOC104249105, LOC104249383, LOC104249437, LOC104249496, LOC104249578, LOC104249602, LOC104249649, LOC104249686,
LOC104249695, LOC104249790, LOC104249797, LOC104249803, LOC104249817, LOC104249879, LOC104249990, LOC104250006, LOC104250046, LOC104250096, LOC104250100, LOC104250149, LOC104250151, ndhJ, rps2, TRNAE-UUC, TRNAI-UAU, TRNAK-CUU, TRNAL-UAG, TRNAM-CAU, TRNAP-AGG, TRNAP-UGG, TRNAT-AGU, TRNAW-CCA, TRNAY-GUA

Regulon: LOC104247290 targets
